unsaturated, even numbered fatty acid β-oxidation

Organism: Solanum pennellii
Source: SpennelliiCyc enzyme list, placed on PMN pathways by enzyme name (computationally predicted pathway/genome database)

Steps:
1. a 2,3,4-saturated (3R)-3-hydroxyacyl-CoA <=> a 2,3,4-saturated (3S)-3-hydroxyacyl-CoA (EC 5.1.2.3; OHBUTYRYL-COA-EPIM-RXN)
   enzyme: 3-hydroxybutyryl-CoA epimerase, encoded by Sopen07g008470, Sopen12g034110, Sopen08g022260, Sopen08g022270, Sopen01g028270, Sopen12g003160, Sopen06g003930
2. a 2,3,4-saturated (3R)-3-hydroxyacyl-CoA => a (2E)-2-enoyl-CoA + H2O (EC 4.2.1.119; RXN-7699)
   enzyme: D-specific enoyl-CoA hydratase, encoded by Sopen06g031430, Sopen12g031340
3. a (2E,4Z)-2,4-dienoyl-CoA + NADPH + H+ => a (3E)-3-enoyl-CoA + NADP+ (EC 1.3.1.124; RXN-7835)
   enzyme: 2,4-dienoyl-CoA reductase, encoded by Sopen07g034780
4. a (3E)-3-enoyl-CoA <=> a (2E)-2-enoyl-CoA (EC 5.3.3.8; RXN-7836)
   enzyme: enoyl-CoA isomerase, encoded by Sopen07g008470, Sopen12g034110, Sopen08g022260, Sopen08g022270, Sopen01g028270, Sopen05g006510, Sopen01g037290, Sopen12g003160, Sopen06g003930, Sopen06g018760
5. a (2E)-2-enoyl-CoA + H2O <=> a 2,3,4-saturated (3S)-3-hydroxyacyl-CoA (EC 4.2.1.17; ENOYL-COA-HYDRAT-RXN)
   enzyme: enoyl-CoA hydratase, encoded by Sopen07g008470, Sopen07g023270, Sopen01g050990, Sopen01g051000, Sopen12g034110, Sopen08g022260, Sopen08g022270, Sopen01g028270, Sopen01g036430, Sopen01g037900, Sopen05g023470, Sopen12g003160, Sopen06g003930
   follows step 2

Genes (19): Sopen07g008470, Sopen12g034110, Sopen08g022260, Sopen08g022270, Sopen01g028270, Sopen12g003160, Sopen06g003930, Sopen06g031430, Sopen12g031340, Sopen07g034780, Sopen05g006510, Sopen01g037290, Sopen06g018760, Sopen07g023270, Sopen01g050990, Sopen01g051000, Sopen01g036430, Sopen01g037900, Sopen05g023470

Identifier: PWY-5138
Synonyms: fatty acid β-oxidation IV (unsaturated, even number)
Pathway class: Fatty Acid Degradation
Evidence in the reference record: computational

Summary (from the reference record of this pathway):
Some of the most prevalent fatty acids in lipid storage tissues, such as linoleate and α-linolenate, contain cis-double bonds on even-numbered carbons. When such fatty acids are processed by the first enzyme of the core β-oxidation pathway, short-chain acyl-CoA oxidase (see fatty acid β-oxidation II (peroxisome)), they are converted into a (2E,4Z)-2,4-dienoyl-CoA. This intermediate cannot proceed directly through the core β-oxidation pathway, and must be processed via either of two alternative routes. In the first route a (2E,4Z)-2,4-dienoyl-CoA enters the so called reductase/isomerase pathway, which involves the enzymes 2,4-dienoyl-CoA reductase and delta-3, delta2-enoyl-CoA isomerase. In this route the dienoyl-CoA is converted to a (2E)-2-enoyl-CoA, which can be processed further by the core β-oxidation pathway. Alternatively, a (2E,4Z)-2,4-dienoyl-CoA can be converted to a (2Z)-2-enoyl-CoA through one more cycle of core beta-oxidation pathway. A cis-2-enoyl-CoA cannot be completely degraded via the core β-oxidation pathway since its hydratation yields a 2,3,4-saturated (3R)-3-hydroxyacyl-CoA which is not a substrate for ENZRXN-12592. Thus, the D-3-hydroxyacyl-CoA enters the so called epimerase pathway that involves converting a 2,3,4-saturated (3R)-3-hydroxyacyl-CoA to a 2,3,4-saturated (3S)-3-hydroxyacyl-CoA by ENZRXN-12606. Alternatively, this conversion can be performed by two stereo-specific enoyl-CoA hydratases. The L-3-hydroxyacyl-CoA then returns to the core β-oxidation pathway for complete degradation. The ENZRXN-12609 and ENZRXN-12606 activities, together with two enzyme activities also found in the core β-oxidation pathway, namely ENZRXN-12601 (2-enoyl-CoA hydratase I) and ENZRXN-12592, are attributed to a single multifunctional protein (MFP). Studies in Cucumis sativus cotyledon suggested the epimerase pathway is much more effective than the reductase/isomerase pathway [PMID 1879422], whereas studies in Arabidopsis thaliana indicated that both pathways have a similar contribution [PMID 11080293].
